Organism: Davidia involucrata
Source: MapMan bin assignment (PLAZA 5.0)

Genes assigned to this bin (5):
Dinv37208 Dinv25984 Dinv25985 Dinv37933 Dinv25983

MapMan bin: Protein biosynthesis > ribosome biogenesis > small ribosomal subunit (SSU) > SSU proteome > component RPS15a
Identifier: 17.1.3.1.17
Parent bin: Protein biosynthesis > ribosome biogenesis > small ribosomal subunit (SSU) > SSU proteome
